Path2Models BMID000000140873: Cysteine and methionine metabolism
Organism: Hamiltonella defensa subsp. Acyrthosiphon pisum (strain 5AT)
20 reactions and 17 genes.
The model assigns no subsystems; reactions are grouped by the KEGG pathway of their KEGG reaction, so a group may be only a fragment of its pathway. Arrows are two-way because the pipeline did not curate directions.

1. L-serine hydro-lyase (adding homocysteine; L-cystathionine-forming), EC 4.2.1.22
   H2O + L-cystathionine dizwitterion ⇌ homocysteine zwitterion + L-serine  (intracellular)
   Genes: HDEF_RS08410 [HDEF_1873]

2. S-(5-deoxy-D-ribos-5-yl)-L-homocysteine homocysteine-lyase [(4S)-4,5-dihydroxypentan-2,3-dione-forming], EC 4.4.1.21
   homocysteine zwitterion + (S)-4,5-dihydroxypentane-2,3-dione ⇌ S-(5-deoxy-D-ribos-5-yl)-L-homocysteine zwitterion  (intracellular)

3. S-Adenosyl-L-homocysteine homocysteinylribohydrolase, EC 3.2.2.9
   adenine + S-(5-deoxy-D-ribos-5-yl)-L-homocysteine zwitterion ⇌ S-adenosyl-L-homocysteine + H2O  (intracellular)
   Genes: mtnN [HDEF_1490] or MetaCyc_GJAB_1509_MONOMER

4. S-Adenosyl-L-methionine:DNA (cytosine-5-)-methyltransferase, EC 2.1.1.37
   H(+) + a DNA 5-methylcytosine + S-adenosyl-L-homocysteine ⇌ DNA-Cytosines + S-adenosyl-L-methionine  (intracellular)
   Genes: dcm [HDEF_0909] or MetaCyc_GJAB_914_MONOMER or MetaCyc_GJAB_1015_MONOMER

5. S-adenosyl-L-methionine carboxy-lyase [(5-deoxy-5-adenosyl)(3-aminopropyl)methylsulfonium-forming], EC 4.1.1.50
   H(+) + S-adenosyl-L-methionine ⇌ CO(2) + S-adenosylmethioninaminium  (intracellular)
   Genes: speD [HDEF_0511] or MetaCyc_GJAB_513_MONOMER

6. S-adenosylmethioninamine:putrescine 3-aminopropyltransferase, EC 2.5.1.16
   H(+) + spermidine(3+) + 5'-S-methyl-5'-thioadenosine ⇌ putrescine + S-adenosylmethioninaminium  (intracellular)
   Genes: speE [HDEF_0512] or MetaCyc_GJAB_514_MONOMER

7. S-adenosylmethioninamine:spermidine 3-aminopropyltransferase, EC 2.5.1.16, 2.5.1.22
   H(+) + 5'-S-methyl-5'-thioadenosine + spermine(4+) ⇌ spermidine(3+) + S-adenosylmethioninaminium  (intracellular)
   Genes: speE [HDEF_0512] or MetaCyc_GJAB_514_MONOMER

8. ATP:L-methionine S-adenosyltransferase, EC 2.5.1.6
   H2O + ATP + L-methionine zwitterion ⇌ diphosphate(3-) + S-adenosyl-L-methionine + phosphate  (intracellular)
   Genes: metK [HDEF_0506] or MetaCyc_GJAB_508_MONOMER

9. 5-Methyltetrahydrofolate:L-homocysteine S-methyltransferase, EC 2.1.1.13, 2.1.1.14
   L-methionine zwitterion + (6S)-5,6,7,8-tetrahydrofolate ⇌ homocysteine zwitterion + 5-methyltetrahydrofolate(2-)  (intracellular)

10. 5-Methyltetrahydropteroyltri-L-glutamate:L-homocysteine S-methyltransferase, EC 2.1.1.14
   homocysteine zwitterion + 5-methyltetrahydropteroyltri-L-glutamate(4-) ⇌ tetrahydropteroyltri-L-glutamate(4-) + L-methionine zwitterion  (intracellular)

11. ATP:L-aspartate 4-phosphotransferase, EC 2.7.2.4
   ATP + L-aspartate(1-) ⇌ 4-phosphonato-L-aspartic acid(2-) + ADP  (intracellular)
   Genes: thrA [HDEF_1900] or MetaCyc_GJAB_1916_MONOMER

12. L-Aspartate-4-semialdehyde:NADP+ oxidoreductase (phosphorylating), EC 1.2.1.11
   H(+) + 4-phosphonato-L-aspartic acid(2-) + NADPH ⇌ L-aspartate 4-semialdehyde + NADP(+) + phosphate  (intracellular)
   Genes: asd [HDEF_2070] or MetaCyc_GJAB_2093_MONOMER

13. L-Homoserine:NAD+ oxidoreductase, EC 1.1.1.3
   H(+) + NADH(2-) + L-aspartate 4-semialdehyde ⇌ L-homoserine zwitterion + NAD(+)  (intracellular)
   Genes: thrA [HDEF_1900]

14. L-homoserine:NADP+ oxidoreductase, EC 1.1.1.3
   H(+) + L-aspartate 4-semialdehyde + NADPH ⇌ L-homoserine zwitterion + NADP(+)  (intracellular)
   Genes: thrA [HDEF_1900] or MetaCyc_GJAB_1916_MONOMER

15. Methylthioadenosine methylthioribohydrolase, EC 3.2.2.16, 3.2.2.9
   adenine + 5-S-methyl-5-thio-alpha-D-ribofuranose ⇌ 5'-S-methyl-5'-thioadenosine + H2O  (intracellular)
   Genes: mtnN [HDEF_1490] or MetaCyc_GJAB_1509_MONOMER

16. S-methyl-5'-thioadenosine:phosphate S-methyl-5-thio-alpha-D-ribosyl-transferase, EC 2.4.2.28
   adenine + S-methyl-5-thio-alpha-D-ribose 1-phosphate(2-) ⇌ 5'-S-methyl-5'-thioadenosine + phosphate  (intracellular)
   Genes: MetaCyc_GJAB_1509_MONOMER

17. L-cysteate:2-oxoglutarate aminotransferase, EC 2.6.1.1
   2-oxoglutarate + L-cysteate(1-) ⇌ 3-sulfonatopyruvate(2-) + L-glutamate  (intracellular)
   Genes: HDEF_RS00625 [HDEF_0100]

18. 3-sulfino-L-alanine:2-oxoglutarate aminotransferase, EC 2.6.1.-, 2.6.1.1
   2-oxoglutarate + 3-sulfino-L-alanine ⇌ 3-sulfinyl-pyruvate + L-glutamate  (intracellular)
   Genes: HDEF_RS00625 [HDEF_0100]

19. L-Cysteine:2-oxoglutarate aminotransferase, EC 2.6.1.1, 2.6.1.3
   2-oxoglutarate + L-cysteine zwitterion ⇌ 3-mercaptopyruvate + L-glutamate  (intracellular)
   Genes: HDEF_RS00625 [HDEF_0100]

20. L-cysteine:2-oxoglutarate aminotransferase, EC 2.6.1.1
   2-oxoglutarate + L-cysteine zwitterion ⇌ 3-mercaptopyruvate + glutamate(1-)  (intracellular)
   Genes: HDEF_RS00625 [HDEF_0100]

Genes: HDEF_RS08410, thrA, MetaCyc_GJAB_1916_MONOMER, asd, MetaCyc_GJAB_2093_MONOMER, mtnN, MetaCyc_GJAB_1509_MONOMER, speE, MetaCyc_GJAB_514_MONOMER, speD, MetaCyc_GJAB_513_MONOMER, metK, MetaCyc_GJAB_508_MONOMER, dcm, MetaCyc_GJAB_914_MONOMER, MetaCyc_GJAB_1015_MONOMER, HDEF_RS00625